MapMan bin: Carbohydrate metabolism > mannose metabolism > aldose 6-phosphate reductase
Species: Setaria italica
Database: MapMan bin assignment (PLAZA 5.0)
Identifier: 3.6.3
Parent bin: Carbohydrate metabolism > mannose metabolism

Genes assigned to this bin (3):
- Seita.1G106100
- Seita.1G106500
- Seita.1G106200
